Organism: Mus musculus (translated from human by orthology)
Modification: phosphorylation

Substrates and sites (the sources may list a subunit or partner of the modifying enzyme):
- Ezr: Thr567 [REACH, SIGNOR; PMID 20737283, 31775562, 35267019]
- Msn: Thr558 [REACH, SIGNOR; PMID 10631797, 11867620, 35267019, 9856983]
- Rdx: Thr564 [SIGNOR; PMID 35267019]

Enzyme: Rhoa
Protein name: Transforming protein RhoA